NAD(+) biosynthesis in Paraconexibacter algicola

Class: Cofactor biosynthesis. Proteins placed by automatic annotation (unreviewed entries).

Sub-pathway: iminoaspartate from L-aspartate (oxidase route)
Step 1 of 1: L-aspartate oxidase (EC 1.4.3.16). Genes: C7Y72_15575 (A0A2T4UF18)
  L-aspartate + O2 = iminosuccinate + H2O2 [RHEA:25876]

Sub-pathway: nicotinate D-ribonucleotide from quinolinate
Step 1 of 1: nicotinate-nucleotide diphosphorylase (carboxylating) (EC 2.4.2.19). Genes: nadC (C7Y72_13375, A0A2T4UMW2)
  nicotinate beta-D-ribonucleotide + CO2 + diphosphate = quinolinate + 5-phospho-alpha-D-ribose 1-diphosphate + 2 H(+) [RHEA:12733]

Sub-pathway: deamido-NAD(+) from nicotinate D-ribonucleotide
Step 1 of 1: nicotinate-nucleotide adenylyltransferase (EC 2.7.7.18). Genes: nadD (C7Y72_14925, A0A2T4UEQ5)
  nicotinate beta-D-ribonucleotide + ATP + H(+) = deamido-NAD(+) + diphosphate [RHEA:22860]

Sub-pathway: NAD(+) from deamido-NAD(+) (L-Gln route)
Step 1 of 1: NAD(+) synthase (glutamine-hydrolyzing) (EC 6.3.5.1). Genes: nadE (C7Y72_20930, A0A2T4UCT3)
  deamido-NAD(+) + L-glutamine + ATP + H2O = L-glutamate + AMP + diphosphate + NAD(+) + H(+) [RHEA:24384]

Not placed at a step:
Other members. Genes: C7Y72_13380 (A0A2T4UMW0)
